A KEGG organism pathway
Organism: Pedobacter steynii (Prokaryotes > Bacteria > Bacteroidota > Pedobacter)
Projected from a reference pathway through KEGG orthologs, so not all of it need apply to this organism.

[Reaction sequence 1 (genes listed for only part of it)]
(1) Acetyl-CoA + Oxaloacetate <=> Citrate. Citrate + CoA <=> Acetyl-CoA + H2O + Oxaloacetate (R00351, EC 2.3.3.1). Catalysed by citrate synthase: BFS30_25960.
(2) Citrate <=> cis-Aconitate. Citrate <=> cis-Aconitate + H2O (R01325, EC 4.2.1.3). Catalysed by aconitate hydratase: BFS30_12875.
(3) cis-Aconitate <=> Isocitrate. Isocitrate <=> cis-Aconitate + H2O (R01900, EC 4.2.1.3). Catalysed by aconitate hydratase: BFS30_12875.
(4) Isocitrate => Glyoxylate. Reaction R00479. No gene is listed for this step.
(5) Acetyl-CoA + Glyoxylate => (S)-Malate. Reaction R00472 or R00473 then R10612. No gene is listed for this step.
(6) (S)-Malate <=> Oxaloacetate. (S)-Malate + NAD+ <=> Oxaloacetate + NADH + H+ (R00342, EC 1.1.1.37). Catalysed by malate dehydrogenase: BFS30_13840.

[Reaction sequence 2]
(1) Propanoyl-CoA => (S)-Methylmalonyl-CoA. ATP + Propanoyl-CoA + HCO3- <=> ADP + Orthophosphate + (S)-Methylmalonyl-CoA (R01859, EC 6.4.1.3). Catalysed by propionyl-CoA carboxylase beta subunit: BFS30_12800.
(2) (S)-Methylmalonyl-CoA => (R)-Methylmalonyl-CoA. (R)-Methylmalonyl-CoA <=> (S)-Methylmalonyl-CoA (R02765, EC 5.1.99.1). Catalysed by methylmalonyl-CoA/ethylmalonyl-CoA epimerase: BFS30_00945.
(3) (R)-Methylmalonyl-CoA <=> Succinyl-CoA (R00833, EC 5.4.99.2). Catalysed by methylmalonyl-CoA mutase, N-terminal domain: BFS30_08265; methylmalonyl-CoA mutase, C-terminal domain: BFS30_05575.

[Further reactions]
* Acetyl-CoA => Acetoacetyl-CoA. 2 Acetyl-CoA <=> CoA + Acetoacetyl-CoA (R00238, EC 2.3.1.9). Catalysed by acetyl-CoA C-acetyltransferase: BFS30_17770.
* (2S)-Ethylmalonyl-CoA <=> (2R)-Ethylmalonyl-CoA (R09979, EC 5.1.99.1). Catalysed by methylmalonyl-CoA/ethylmalonyl-CoA epimerase: BFS30_00945.
* Hydrogen peroxide => Oxygen. 2 Hydrogen peroxide <=> Oxygen + 2 H2O (R00009, EC 1.11.1.6). Catalysed by catalase: BFS30_09655.
* Glycine => L-Serine. 5,10-Methylenetetrahydrofolate + Glycine + H2O <=> Tetrahydrofolate + L-Serine (R00945, EC 2.1.2.1). Catalysed by glycine hydroxymethyltransferase: glyA (BFS30_07000).
* Hydroxypyruvate => D-Glycerate. D-Glycerate + NAD+ <=> Hydroxypyruvate + NADH + H+ (R01388, EC 1.1.1.26). Catalysed by glyoxylate reductase: BFS30_08135.
* Glycine => Ammonia. Glycine + Tetrahydrofolate + NAD+ <=> 5,10-Methylenetetrahydrofolate + Ammonia + CO2 + NADH + H+ (R01221, EC 1.4.1.27). Catalysed by glycine cleavage system P protein (glycine dehydrogenase): BFS30_07835; dihydrolipoyl dehydrogenase: BFS30_16640, BFS30_07640; glycine cleavage system T protein (aminomethyltransferase): BFS30_11855; glycine cleavage system H protein: BFS30_07125.
* Glycolate <=> Glyoxylate. Glycolate + NAD+ <=> Glyoxylate + NADH + H+ (R00717, EC 1.1.1.26). Catalysed by glyoxylate reductase: BFS30_08135.
* L-Glutamate => L-Glutamine. ATP + L-Glutamate + Ammonia <=> ADP + Orthophosphate + L-Glutamine (R00253, EC 6.3.1.2). Catalysed by glutamine synthetase: BFS30_16710, BFS30_01850.
* Hydroxypyruvate <=> 2-Hydroxy-3-oxopropanoate (R01394, EC 5.3.1.22). Catalysed by hydroxypyruvate isomerase: BFS30_08020, BFS30_14520.
* Acetate => Acetyl-CoA. ATP + Acetate + CoA <=> AMP + Diphosphate + Acetyl-CoA (R00235, EC 6.2.1.1). Catalysed by acetyl-CoA synthetase: BFS30_08655.
* 4-Hydroxy-2-oxoglutarate <=> Pyruvate + Glyoxylate (R00470, EC 4.1.3.42). Catalysed by 2-dehydro-3-deoxyphosphogluconate aldolase / (4S)-4-hydroxy-2-oxoglutarate aldolase: BFS30_22895.

This pathway is Glyoxylate and dicarboxylate metabolism - Pedobacter steynii.
KEGG pathway psty00630
Class: Metabolism > Carbohydrate metabolism

[Modules complete in this genome]
* Glycine cleavage system (M00621)
